Organism: Alkaliphilus serpentinus. Proteins placed by automatic annotation (unreviewed entries).

Member: glycine hydroxymethyltransferase (EC 2.1.2.1). Genes: glyA (F8153_11785, A0A833M8Y7)
  (6R)-5,10-methylene-5,6,7,8-tetrahydrofolate + glycine + H2O = (6S)-5,6,7,8-tetrahydrofolate + L-serine [RHEA:15481]
Member: formate--tetrahydrofolate ligase (EC 6.3.4.3). Genes: fhs (F8153_00215, A0A833MFE4)
  (6S)-5,6,7,8-tetrahydrofolate + formate + ATP = (6R)-10-formyltetrahydrofolate + ADP + phosphate [RHEA:20221]
Member: methylenetetrahydrofolate dehydrogenase (NADP(+)) (EC 1.5.1.5); methenyltetrahydrofolate cyclohydrolase (EC 3.5.4.9). Genes: folD (F8153_08105, A0A833M9K0)
  (6R)-5,10-methylene-5,6,7,8-tetrahydrofolate + NADP(+) = (6R)-5,10-methenyltetrahydrofolate + NADPH [RHEA:22812]
  (6R)-5,10-methenyltetrahydrofolate + H2O = (6R)-10-formyltetrahydrofolate + H(+) [RHEA:23700]

Pathway: tetrahydrofolate interconversion (one-carbon metabolism) in Alkaliphilus serpentinus.
